Clusters of the STRING functional association network
Organism: Klebsiella aerogenes

Mixed, incl. Translocase, and Polyketide synthase, enoylreductase domain: AML34048.1, apbE_1, AML34837.1, ppsC_2, ppsC_1, AML34886.1, AML35065.1, AML35376.1, AML35377.1, AML35378.1, AML35379.1, namA, apbE_2, AML35517.1, ydgJ_2, AML35568.1, cnu, ydgK, rnfA, rnfB, rnfC_2, nqrB_1, rnfG, rnfE, mgsA, AML36238.1, blc_1, AML36850.1, nqrF, nqrE, nqrD, nqrC, nqrB_3, nqrA_2, qorA_2, ycnE, AML37917.1, AML37918.1, AML37919.1, AML37920.1, yqhD_1, yjdI, AML38730.1
Mixed, incl. Polyketide synthase, enoylreductase domain, and Response to reactive oxygen species: AML34048.1, AML34837.1, ppsC_2, ppsC_1, AML34886.1, AML35065.1, AML35376.1, AML35377.1, AML35378.1, AML35379.1, namA, mgsA, AML36238.1, blc_1, qorA_2, ycnE, AML37917.1, AML37918.1, AML37919.1, AML37920.1, yqhD_1, yjdI, AML38730.1
Mixed, incl. Polyketide synthase, enoylreductase domain, and Lipocalin Blc-like: AML34048.1, AML34837.1, ppsC_2, ppsC_1, AML34886.1, AML35065.1, mgsA, AML36238.1, blc_1, qorA_2, yqhD_1, yjdI, AML38730.1
Mixed, incl. Lipocalin Blc-like, and NAD-dependent epimerase/dehydratase: AML34048.1, AML36238.1, blc_1, yjdI, AML38730.1
Polyketide synthase, enoylreductase domain, and Transcription regulators MarR/SlyA-like: AML34837.1, ppsC_2, ppsC_1, AML34886.1, AML35065.1, qorA_2
Mixed, incl. NADPH dehydrogenase activity, and Hydroxyacylglutathione hydrolase activity: AML35376.1, AML35377.1, AML35378.1, AML35379.1, namA, ycnE, AML37917.1, AML37918.1, AML37919.1, AML37920.1
Mixed, incl. Antibiotic biosynthesis monooxygenase domain, and Negative regulation of secretion: ycnE, AML37917.1, AML37918.1, AML37919.1, AML37920.1
Mixed, incl. NADPH dehydrogenase activity, and Hydroxyacylglutathione hydrolase activity: AML35376.1, AML35377.1, AML35378.1, AML35379.1, namA
Translocase, and Protein flavinylation: apbE_1, apbE_2, AML35517.1, ydgJ_2, AML35568.1, cnu, ydgK, rnfA, rnfB, rnfC_2, nqrB_1, rnfG, rnfE, AML36850.1, nqrF, nqrE, nqrD, nqrC, nqrB_3, nqrA_2
Translocase: apbE_1, apbE_2, rnfA, rnfB, rnfC_2, nqrB_1, rnfG, rnfE, AML36850.1, nqrF, nqrE, nqrD, nqrC, nqrB_3, nqrA_2
Rnf-Nqr subunit, membrane protein, and 4Fe-4S binding domain: rnfA, rnfB, rnfC_2, nqrB_1, rnfG, rnfE
Mixed, incl. Ribonucleoside-diphosphate reductase complex, and Beta-grasp domain superfamily: ascD, nrdB, nrdA, AML35594.1, fpr, recG, trmH, spoT, gmk_2, nrdF, nrdE_1, nrdI, nrdH, AML38946.1, gabR_2
Sodium transport: nqrF, nqrE, nqrD, nqrC, nqrB_3, nqrA_2
Ribonucleoside-diphosphate reductase complex, and Glutaredoxin: ascD, nrdB, nrdA, AML35594.1, nrdF, nrdE_1, nrdI, nrdH
Mostly uncharacterized, incl. Sulfuric ester hydrolase activity, and Winged helix-turn-helix DNA binding: AML34260.1, AML34261.1, AML34262.1, AML34263.1, AML34264.1, AML34265.1, AML34266.1, AML34267.1, AML34882.1, AML34883.1, AML34884.1, AML35273.1, AML35274.1, AML35275.1, AML35276.1, AML35520.1, AML35745.1, ydiK_2, AML35965.1, atsB, atsA, AML36955.1, yacH, AML36957.1, AML37844.1, AML37845.1, AML38464.1, AML38465.1, AML38466.1, AML38467.1, AML38468.1, AML38469.1, AML38470.1, AML38471.1, AML38472.1, AML38473.1, AML38474.1, AML38475.1, AML38476.1, AML38477.1, AML38478.1
Mostly uncharacterized, incl. Sulfuric ester hydrolase activity, and Winged helix-turn-helix DNA binding: AML34260.1, AML34261.1, AML34262.1, AML34882.1, AML34883.1, AML34884.1, AML35273.1, AML35274.1, AML35275.1, AML35276.1, AML35520.1, AML35745.1, ydiK_2, AML35965.1, atsB, atsA, AML36955.1, yacH, AML36957.1, AML37844.1, AML37845.1, AML38464.1, AML38465.1, AML38466.1, AML38467.1, AML38468.1, AML38469.1, AML38470.1, AML38471.1, AML38472.1, AML38473.1, AML38474.1, AML38475.1, AML38476.1, AML38477.1, AML38478.1
Mostly uncharacterized, incl. Sulfuric ester hydrolase activity, and Iron-sulfur cluster-binding domain: AML34882.1, AML34883.1, AML34884.1, AML35273.1, AML35274.1, AML35520.1, AML35745.1, ydiK_2, AML35965.1, atsB, atsA, AML36955.1, yacH, AML36957.1, AML37844.1, AML37845.1, AML38466.1, AML38467.1, AML38468.1, AML38469.1, AML38470.1, AML38471.1, AML38472.1, AML38473.1, AML38474.1, AML38475.1, AML38476.1, AML38477.1, AML38478.1
Mixed, incl. Sulfuric ester hydrolase activity, and Iron-sulfur cluster-binding domain: AML35273.1, AML35274.1, AML35520.1, AML35965.1, atsB, atsA, AML36955.1, yacH, AML36957.1, AML37844.1, AML37845.1, AML38466.1, AML38467.1, AML38468.1, AML38469.1, AML38470.1, AML38471.1, AML38472.1, AML38473.1, AML38474.1, AML38475.1, AML38476.1, AML38477.1, AML38478.1
Mixed, incl. Sulfuric ester hydrolase activity, and 4Fe4S-binding SPASM domain: AML35273.1, AML35274.1, AML35520.1, atsB, atsA, AML37844.1, AML37845.1, AML38466.1, AML38467.1, AML38468.1
Mixed, incl. Bacterial surface antigen (D15), and Mechanosensitive ion channel: AML35273.1, AML35274.1, AML35520.1, AML37844.1, AML37845.1
Mixed, incl. 4Fe4S-binding SPASM domain, and C-terminal region of aryl-sulfatase: atsB, atsA, AML38466.1, AML38467.1, AML38468.1
Mixed, incl. Von Willebrand factor (vWF) type A domain, and Methanol metabolic process: AML38469.1, AML38470.1, AML38471.1, AML38472.1, AML38473.1, AML38474.1, AML38475.1, AML38476.1, AML38477.1, AML38478.1
Von Willebrand factor (vWF) type A domain, and Methanol metabolic process: AML38469.1, AML38470.1, AML38471.1, AML38473.1, AML38474.1
Mixed, incl. Alkyl sulfatase activity, and Protein of unknown function (DUF1493): AML34263.1, AML34264.1, AML34265.1, AML34266.1, AML34267.1
Mixed, incl. Peptidase dimerisation domain, and Tricarboxylic acid cycle: yedK_1, AML34949.1, yxeP_5, norB, AML35001.1, AML35282.1, AML35283.1, iaaH, abgB_1, abgT_2, AML35699.1, yxeP_1, ycaD_1, AML36575.1, yibH_5, yiaW, AML36581.1, AML36583.1, AML36584.1, AML36586.1, AML36587.1, AML36588.1, AML36590.1, ILL6, AML37202.1, AML38627.1, AML38628.1, AML38629.1, AML38630.1, AML38631.1, mscS
Mixed, incl. Amidohydrolase, and Protein of unknown function (DUF2502): yedK_1, AML34949.1, yxeP_5, norB, AML35001.1, AML35282.1, AML35283.1, iaaH, abgB_1, abgT_2, AML35699.1, yxeP_1, ycaD_1, AML36575.1, ILL6, AML37202.1
Mixed, incl. Amidohydrolase, and SOS response associated peptidase-like: yedK_1, AML34949.1, yxeP_5, norB, AML35001.1, iaaH, abgB_1, abgT_2, AML36575.1, ILL6, AML37202.1
Amidohydrolase, and Dipeptide transport: yxeP_5, norB, iaaH, abgB_1, abgT_2, AML36575.1
Mixed, incl. Protein of unknown function (DUF2502), and Uncharacterised MFS-type transporter YbfB: AML35282.1, AML35283.1, AML35699.1, yxeP_1, ycaD_1
Mixed, incl. CoA binding domain, and Protein of unknown function (DUF2877): AML36583.1, AML36584.1, AML36586.1, AML36587.1, AML36588.1, AML36590.1, AML38627.1, AML38628.1, AML38629.1, AML38630.1, AML38631.1, mscS
Mixed, incl. CoA binding domain, and LacY proton/sugar symporter: AML38627.1, AML38628.1, AML38629.1, AML38630.1, AML38631.1
Mixed, incl. CoA binding domain, and Cytosine catabolic process: AML36583.1, AML36584.1, AML36586.1, AML36587.1, AML36588.1, AML36590.1
Mixed, incl. DNA integration, and FRG domain: AML34056.1, yfbU, sdcS, AML34061.1, yedK_2, AML34470.1, AML34876.1, ispZ, yciC, AML34879.1, AML34926.1, AML35682.1, AML35683.1, AML35688.1, AML35689.1, dmlR_19, yciI, AML35776.1, AML36137.1, blc_2, AML38686.1, AML38687.1, AML38688.1, AML38689.1, AML38690.1, AML39017.1, AML39018.1, AML39019.1, intA
Mixed, incl. FRG domain, and Pfam phage integrase family: AML34056.1, yfbU, sdcS, AML34061.1, yedK_2, AML34470.1, AML34926.1, blc_2, AML38686.1, AML38687.1, AML38688.1, AML38689.1, AML38690.1, AML39017.1, AML39018.1, AML39019.1, intA
Mixed, incl. FRG domain, and DNA integration: AML34056.1, yfbU, sdcS, AML34061.1, yedK_2, AML34470.1, AML34926.1, blc_2, AML39017.1, AML39018.1, AML39019.1, intA
Mixed, incl. Lipocalin Blc-like, and Arm DNA-binding domain: yedK_2, AML34470.1, AML34926.1, blc_2, intA
Mixed, incl. Na+ dependent nucleoside transporter C-terminus, and Outer membrane porin, OprD family: AML38686.1, AML38687.1, AML38688.1, AML38689.1, AML38690.1
Mixed, incl. RelA/SpoT, and Guanylate kinase homologues.: fpr, recG, trmH, spoT, gmk_2
Mostly uncharacterized, incl. ASCH domain, and Putative zinc- or iron-chelating domain containing protein: AML34876.1, ispZ, yciC, AML34879.1, AML35682.1, AML35683.1, AML35688.1, AML35689.1, dmlR_19, yciI, AML35776.1
Mixed, incl. Putative zinc- or iron-chelating domain containing protein, and protein-DNA covalent cross-linking: AML34876.1, ispZ, yciC, AML34879.1, yciI, AML35776.1
